# Pentose and glucuronate interconversions - Vallitalea guaymasensis
KEGG pathway vgu00040
Organism: Vallitalea guaymasensis (Prokaryotes > Bacteria > Clostridia > Vallitalea)
Projected from a reference pathway through KEGG orthologs, so not all of it need apply to this organism.
Class: Metabolism > Carbohydrate metabolism

Glucuronate degradation, glucuronate => pyruvate + glyceraldehyde-3P (module M00061, complete in this genome)
(1) D-Glucuronate <=> D-Fructuronate (R01482, EC 5.3.1.12). Catalysed by glucuronate isomerase: uxaC (HYG85_00870).
(2) D-Fructuronate <=> D-Mannonate. D-Mannonate + NAD+ <=> D-Fructuronate + NADH + H+ (R02454, EC 1.1.1.57). Catalysed by fructuronate reductase: HYG85_14145.
(3) D-Mannonate <=> 2-Dehydro-3-deoxy-D-gluconate. D-Mannonate <=> 2-Dehydro-3-deoxy-D-gluconate + H2O (R05606, EC 4.2.1.8). Catalysed by mannonate dehydratase: HYG85_06440, uxuA (HYG85_14140).
(4) 2-Dehydro-3-deoxy-D-gluconate <=> 2-Dehydro-3-deoxy-6-phospho-D-gluconate. ATP + 2-Dehydro-3-deoxy-D-gluconate <=> ADP + 2-Dehydro-3-deoxy-6-phospho-D-gluconate (R01541, EC 2.7.1.45). Catalysed by 2-dehydro-3-deoxygluconokinase: HYG85_00860.
(5) 2-Dehydro-3-deoxy-6-phospho-D-gluconate <=> Pyruvate + D-Glyceraldehyde 3-phosphate. 2-Dehydro-3-deoxy-6-phospho-D-gluconate <=> D-Glyceraldehyde 3-phosphate + Pyruvate (R05605, EC 4.1.2.14). Catalysed by 2-dehydro-3-deoxyphosphogluconate aldolase / (4S)-4-hydroxy-2-oxoglutarate aldolase: HYG85_00865.

Galacturonate degradation, bacteria, galacturonate => pyruvate + glyceraldehyde-3P (module M00631, complete in this genome)
(1) D-Galacturonate <=> D-Tagaturonate (R01983, EC 5.3.1.12). Catalysed by glucuronate isomerase: uxaC.
(2) D-Tagaturonate => D-Altronate. D-Altronate + NAD+ <=> D-Tagaturonate + NADH + H+ (R02555, EC 1.1.1.58). Catalysed by tagaturonate reductase: HYG85_23545.
(3) D-Altronate => 2-Dehydro-3-deoxy-D-gluconate. D-Altronate <=> 2-Dehydro-3-deoxy-D-gluconate + H2O (R01540, EC 4.2.1.7). Catalysed by altronate hydrolase: HYG85_23550.
(4) 2-Dehydro-3-deoxy-D-gluconate <=> 2-Dehydro-3-deoxy-6-phospho-D-gluconate. Reaction R01541 (HYG85_00860), as in step 4 of module M00061.
(5) 2-Dehydro-3-deoxy-6-phospho-D-gluconate <=> Pyruvate + D-Glyceraldehyde 3-phosphate. Reaction R05605 (HYG85_00865), as in step 5 of module M00061.

Further reactions
  UDP-glucose <=> UDP-glucuronate. UDP-glucose + H2O + 2 NAD+ <=> UDP-glucuronate + 2 NADH + 2 H+ (R00286, EC 1.1.1.22). Catalysed by UDPglucose 6-dehydrogenase: HYG85_17590.
  D-Glucuronate <=> L-Gulonate. L-Gulonate + NADP+ <=> D-Glucuronate + NADPH + H+ (R01481, EC 1.1.1.2). Catalysed by alcohol dehydrogenase (NADP+): HYG85_04805.
  Xylitol <=> D-Xylulose. Xylitol + NAD+ <=> D-Xylulose + NADH + H+ (R01896, EC 1.1.1.14). Catalysed by L-iditol 2-dehydrogenase: HYG85_04800, HYG85_06810, HYG85_18045.
  D-Xylulose <=> D-Xylulose 5-phosphate. ATP + D-Xylulose <=> ADP + D-Xylulose 5-phosphate (R01639, EC 2.7.1.17). Catalysed by xylulokinase: HYG85_12575, xylB (HYG85_18050), xylB (HYG85_21160).
  D-Glucose 1-phosphate => UDP-glucose. UTP + D-Glucose 1-phosphate <=> Diphosphate + UDP-glucose (R00289, EC 2.7.7.9). Catalysed by UTP--glucose-1-phosphate uridylyltransferase: galU (HYG85_08955).
  L-Xylulose <=> L-Xylulose 1-phosphate. ATP + L-Xylulose <=> ADP + L-Xylulose 1-phosphate (R01902, EC 2.7.1.5). Catalysed by rhamnulokinase: HYG85_02815, HYG85_12550, HYG85_16335.
  D-Xylose <=> D-Xylulose (R01432, EC 5.3.1.5). Catalysed by xylose isomerase: xylA (HYG85_21150).
  5-Dehydro-4-deoxy-D-glucuronate <=> (4S)-4,6-Dihydroxy-2,5-dioxohexanoate (R04383, EC 5.3.1.17). Catalysed by 4-deoxy-L-threo-5-hexosulose-uronate ketol-isomerase: kduI (HYG85_01430).
  2-Dehydro-3-deoxy-D-gluconate <=> (4S)-4,6-Dihydroxy-2,5-dioxohexanoate. 2-Dehydro-3-deoxy-D-gluconate + NAD+ <=> (4S)-4,6-Dihydroxy-2,5-dioxohexanoate + NADH + H+ (R01542, EC 1.1.1.127). Catalysed by 2-dehydro-3-deoxy-D-gluconate 5-dehydrogenase: kduD (HYG85_01425).
  D-Ribulose 5-phosphate <=> D-Xylulose 5-phosphate (R01529, EC 5.1.3.1). Catalysed by ribulose-phosphate 3-epimerase: HYG85_00215.
  D-Arabinose <=> D-Ribulose (R01577, EC 5.3.1.3). Catalysed by L-fucose/D-arabinose isomerase: HYG85_07070.
  D-Ribulose <=> D-Ribulose 5-phosphate. ATP + D-Ribulose <=> ADP + D-Ribulose 5-phosphate (R01526, EC 2.7.1.16). Catalysed by L-ribulokinase: HYG85_06935, HYG85_13560; ribulokinase: HYG85_04780.
  D-Ribulose 1-phosphate <=> Glycerone phosphate + Glycolaldehyde (R12696, EC 4.1.2.17). Catalysed by L-fuculose-phosphate aldolase: HYG85_02810, HYG85_03495, HYG85_06850, HYG85_12555.
  L-Arabinose <=> L-Ribulose (R01761, EC 5.3.1.4). Catalysed by L-arabinose isomerase: araA (HYG85_13555).
  L-Ribulose <=> L-Ribulose 5-phosphate. ATP + L-Ribulose <=> ADP + L-Ribulose 5-phosphate (R02439, EC 2.7.1.16). Catalysed by L-ribulokinase: HYG85_06935, HYG85_13560; ribulokinase: HYG85_04780.
  L-Ribulose 5-phosphate <=> D-Xylulose 5-phosphate (R05850, EC 5.1.3.4). Catalysed by L-ribulose-5-phosphate 4-epimerase: HYG85_13565.

Modules complete in this genome
  Glucuronate degradation, glucuronate => pyruvate + glyceraldehyde-3P (M00061)
  Galacturonate degradation, bacteria, galacturonate => pyruvate + glyceraldehyde-3P (M00631)
